PpGpp biosynthesis in Jeotgalibacillus soli

Class: Purine metabolism. Proteins placed by automatic annotation (unreviewed entries).

Sub-pathway: ppGpp from GTP
Step 1 of 2: GTP diphosphokinase (EC 2.7.6.5). Genes: KP78_34860 (A0A0C2V6D7)
  GTP + ATP = guanosine 3'-diphosphate 5'-triphosphate + AMP [RHEA:22088]

Not placed at a step:
Other members. Genes: KP78_20540 (A0A0C2R615)
